Cytoskeleton organisation > plastid movement > actin filament reorganisation
Solanum tuberosum, MapMan bin assignment (Mercator4 v7, UniTato)

Identifier: 20.5.3
Parent bin: Cytoskeleton organisation > plastid movement
Child terms with annotated genes: Cytoskeleton organisation > plastid movement > actin filament reorganisation > actin filament-bundling factor *(THRUMIN) (1); Cytoskeleton organisation > plastid movement > actin filament reorganisation > stability factor *(PMI1) (1); Cytoskeleton organisation > plastid movement > actin filament reorganisation > stability co-factor *(PMIR) (3); 20 > 5 > 3 > 4 (1); Cytoskeleton organisation > plastid movement > actin filament reorganisation > WEB1-PMI2 complex (4)

Cytoskeleton organisation > plastid movement > actin filament reorganisation > actin filament-bundling factor *(THRUMIN) (1):
- Soltu.DM.08G029520

Cytoskeleton organisation > plastid movement > actin filament reorganisation > stability factor *(PMI1) (1):
Soltu.DM.10G001460

Cytoskeleton organisation > plastid movement > actin filament reorganisation > stability co-factor *(PMIR) (3):
Soltu.DM.05G015710, Soltu.DM.08G012720, Soltu.DM.07G012250

20 > 5 > 3 > 4 (1):
- Soltu.DM.04G034990

Cytoskeleton organisation > plastid movement > actin filament reorganisation > WEB1-PMI2 complex (4):
Soltu.DM.07G009300, Soltu.DM.02G026230, Soltu.DM.12G005720, Soltu.DM.04G033750
